Chromatin organisation > post-translational histone modification > histone lysine methylation > class-I histone methyltransferase activities > PRC2 histone methylation complex > VRN/FIS/EMF core subcomplexes > catalytic component CLF/SWN/MEA
Oryza sativa ssp. japonica, MapMan bin assignment (PLAZA 5.0)

Identifier: 12.3.3.2.1.1.4
Parent bin: Chromatin organisation > post-translational histone modification > histone lysine methylation > class-I histone methyltransferase activities > PRC2 histone methylation complex > VRN/FIS/EMF core subcomplexes

Genes assigned to this bin (2):
- LOC4340748 (histone-lysine N-methyltransferase CLF-like)
- LOC4332612 (histone-lysine N-methyltransferase EZ1-like)
